# Aminoacyl-tRNA biosynthesis - Takifugu flavidus (sansaifugu)
KEGG pathway tfs00970
Organism: Takifugu flavidus (sansaifugu) (Eukaryotes > Animals > Fishes > other Teleostei)
Projected from a reference pathway through KEGG orthologs, so not all of it need apply to this organism.
Class: Genetic Information Processing > Translation

Reactions:
* L-Tyrosine => L-Tyrosyl-tRNA(Tyr). ATP + L-Tyrosine + tRNA(Tyr) <=> AMP + Diphosphate + L-Tyrosyl-tRNA(Tyr) (R02918, EC 6.1.1.1). Catalysed by tyrosyl-tRNA synthetase: 130517889, 130518706, yars2 (130536720).
* L-Alanine => L-Alanyl-tRNA. ATP + L-Alanine + tRNA(Ala) <=> AMP + Diphosphate + L-Alanyl-tRNA (R03038, EC 6.1.1.7). Catalysed by alanyl-tRNA synthetase: aars2 (130527398), aars1 (130536705).
* L-Arginine => L-Arginyl-tRNA(Arg). ATP + L-Arginine + tRNA(Arg) <=> AMP + Diphosphate + L-Arginyl-tRNA(Arg) (R03646, EC 6.1.1.19). Catalysed by arginyl-tRNA synthetase: rars2 (130516186), rars1 (130537521).
* L-Asparagine => L-Asparaginyl-tRNA(Asn). ATP + L-Asparagine + tRNA(Asn) <=> AMP + Diphosphate + L-Asparaginyl-tRNA(Asn) (R03648, EC 6.1.1.22). Catalysed by asparaginyl-tRNA synthetase: nars1 (130516823), nars2 (130535094).
* L-Asparaginyl-tRNA(Asn) => L-Aspartyl-tRNA(Asn). L-Asparaginyl-tRNA(Asn) + L-Glutamate + Orthophosphate + ADP <=> L-Aspartyl-tRNA(Asn) + L-Glutamine + ATP + H2O (R04212, EC 6.3.5.6). Catalysed by aspartyl-tRNA(Asn)/glutamyl-tRNA(Gln) amidotransferase subunit A: qrsl1 (130540017); aspartyl-tRNA(Asn)/glutamyl-tRNA(Gln) amidotransferase subunit B: gatb (130527705); aspartyl-tRNA(Asn)/glutamyl-tRNA(Gln) amidotransferase subunit C: gatc (130525643).
* L-Cysteine => L-Cysteinyl-tRNA(Cys). ATP + L-Cysteine + tRNA(Cys) <=> AMP + Diphosphate + L-Cysteinyl-tRNA(Cys) (R03650, EC 6.1.1.16). Catalysed by cysteinyl-tRNA synthetase: cars1 (130514749), cars2 (130522333).
* L-Glutamine => Glutaminyl-tRNA. ATP + L-Glutamine + tRNA(Gln) <=> AMP + Diphosphate + Glutaminyl-tRNA (R03652, EC 6.1.1.18). Catalysed by glutaminyl-tRNA synthetase: qars1 (130530030).
* Glutaminyl-tRNA => L-Glutamyl-tRNA(Gln). Glutaminyl-tRNA + L-Glutamate + Orthophosphate + ADP <=> L-Glutamyl-tRNA(Gln) + L-Glutamine + ATP + H2O (R03905, EC 6.3.5.7). Catalysed by aspartyl-tRNA(Asn)/glutamyl-tRNA(Gln) amidotransferase subunit A: qrsl1; aspartyl-tRNA(Asn)/glutamyl-tRNA(Gln) amidotransferase subunit B: gatb; aspartyl-tRNA(Asn)/glutamyl-tRNA(Gln) amidotransferase subunit C: gatc.
* Glycine => Glycyl-tRNA(Gly). ATP + Glycine + tRNA(Gly) <=> AMP + Diphosphate + Glycyl-tRNA(Gly) (R03654, EC 6.1.1.14). Catalysed by glycyl-tRNA synthetase: gars1 (130513994).
* L-Histidine => L-Histidyl-tRNA(His). ATP + L-Histidine + tRNA(His) <=> AMP + Diphosphate + L-Histidyl-tRNA(His) (R03655, EC 6.1.1.21). Catalysed by histidyl-tRNA synthetase: hars (130531791).
* L-Isoleucine => L-Isoleucyl-tRNA(Ile). ATP + L-Isoleucine + tRNA(Ile) <=> AMP + Diphosphate + L-Isoleucyl-tRNA(Ile) (R03656, EC 6.1.1.5). Catalysed by isoleucyl-tRNA synthetase: iars1 (130524264), iars2 (130540011).
* L-Leucine => L-Leucyl-tRNA. ATP + L-Leucine + tRNA(Leu) <=> AMP + Diphosphate + L-Leucyl-tRNA (R03657, EC 6.1.1.4). Catalysed by leucyl-tRNA synthetase: lars2 (130533136), 130538159.
* L-Lysine => L-Lysyl-tRNA. ATP + L-Lysine + tRNA(Lys) <=> AMP + Diphosphate + L-Lysyl-tRNA (R03658, EC 6.1.1.6). Catalysed by lysyl-tRNA synthetase, class II: kars1 (130521327).
* L-Methionine => L-Methionyl-tRNA. ATP + L-Methionine + tRNA(Met) <=> AMP + Diphosphate + L-Methionyl-tRNA (R03659, EC 6.1.1.10). Catalysed by methionyl-tRNA synthetase: mars1 (130524237), mars2 (130531551).
* L-Methionyl-tRNA + 10-Formyltetrahydrofolate <=> Tetrahydrofolate + N-Formylmethionyl-tRNA (R03940, EC 2.1.2.9). Catalysed by methionyl-tRNA formyltransferase: mtfmt (130513783).
* L-Phenylalanine => L-Phenylalanyl-tRNA(Phe). ATP + L-Phenylalanine + tRNA(Phe) <=> AMP + Diphosphate + L-Phenylalanyl-tRNA(Phe) (R03660, EC 6.1.1.20). Catalysed by phenylalanyl-tRNA synthetase alpha chain: fars2 (130513710), farsa (130523370); phenylalanyl-tRNA synthetase beta chain: farsb (130534529).
* L-Proline => L-Prolyl-tRNA(Pro). ATP + L-Proline + tRNA(Pro) <=> AMP + Diphosphate + L-Prolyl-tRNA(Pro) (R03661, EC 6.1.1.15). Catalysed by prolyl-tRNA synthetase: pars2 (130528511); bifunctional glutamyl/prolyl-tRNA synthetase: eprs1 (130517743).
* L-Serine => L-Seryl-tRNA(Ser). ATP + L-Serine + tRNA(Ser) <=> AMP + Diphosphate + L-Seryl-tRNA(Ser) (R03662, EC 6.1.1.11). Catalysed by seryl-tRNA synthetase: sars2 (130535288).
* L-Threonine => L-Threonyl-tRNA(Thr). ATP + L-Threonine + tRNA(Thr) <=> AMP + Diphosphate + L-Threonyl-tRNA(Thr) (R03663, EC 6.1.1.3). Catalysed by threonyl-tRNA synthetase: 130521659, tars1 (130526191), tars2 (130532933).
* L-Tryptophan => L-Tryptophanyl-tRNA(Trp). ATP + L-Tryptophan + tRNA(Trp) <=> AMP + Diphosphate + L-Tryptophanyl-tRNA(Trp) (R03664, EC 6.1.1.2). Catalysed by tryptophanyl-tRNA synthetase: wars1 (130513214), wars2 (130530038).
* L-Valine => L-Valyl-tRNA(Val). ATP + L-Valine + tRNA(Val) <=> AMP + Diphosphate + L-Valyl-tRNA(Val) (R03665, EC 6.1.1.9). Catalysed by valyl-tRNA synthetase: vars2 (130518261), vars1 (130532904).
* L-Aspartate => L-Aspartyl-tRNA(Asp). tRNA(Asp) + L-Aspartate + ATP <=> L-Aspartyl-tRNA(Asp) + Diphosphate + AMP (R05577, EC 6.1.1.12). Catalysed by aspartyl-tRNA synthetase: dars2 (130539464); aspartyl-tRNA synthetase: dars1 (130527035).
* L-Glutamate => L-Glutamyl-tRNA(Glu). tRNA(Glu) + L-Glutamate + ATP <=> L-Glutamyl-tRNA(Glu) + Diphosphate + AMP (R05578, EC 6.1.1.17). Catalysed by glutamyl-tRNA synthetase: ears2 (130526846); bifunctional glutamyl/prolyl-tRNA synthetase: eprs1.
* L-Serine => L-Seryl-tRNA(Sec). ATP + L-Serine + tRNA(Sec) <=> AMP + Diphosphate + L-Seryl-tRNA(Sec) (R08218, EC 6.1.1.11). Catalysed by seryl-tRNA synthetase: sars2.
* L-Seryl-tRNA(Sec) => O-Phosphoseryl-tRNA(Sec). L-Seryl-tRNA(Sec) + ATP <=> O-Phosphoseryl-tRNA(Sec) + ADP (R08223, EC 2.7.1.164). Catalysed by O-phosphoseryl-tRNA(Sec) kinase: pstk (130528145).
* O-Phosphoseryl-tRNA(Sec) => L-Selenocysteinyl-tRNA(Sec). O-Phosphoseryl-tRNA(Sec) + Selenophosphoric acid + H2O <=> L-Selenocysteinyl-tRNA(Sec) + 2 Orthophosphate (R08224, EC 2.9.1.2). Catalysed by O-phospho-L-seryl-tRNASec:L-selenocysteinyl-tRNA synthase: sepsecs (130522078).
